Organism: Oryza nivara

Inferred computationally, by protein orthology, from the curated rice pathway; names of forms and residue numbers follow that pathway's proteins.

Steps (the source gives no order):

Step 1. Methylglyoxal formation from amino acetone
Reaction: aminoacetone [cytosol] + H2O + O2 [cytosol] => NH3 [cytosol] + H2O2 [cytosol] + MGXL [cytosol]
Catalyst: Amine oxidase [cytosol], primary methylamine oxidase activity (EC 1.4.3.21)
Where:
  MGXL = methylglyoxal
  Amine oxidase = any of ONIVA03G25170, ONIVA03G25160, ONIVA07G17740

Step 2. Threonine to glycine formation
Reaction: L-Thr => Gly + CH3CHO
Location: cytosol
Catalyst: ONIVA04G17110, L-allo-threonine aldolase activity (EC 4.1.2.49)
Where:
  L-Thr = L-threonine zwitterion
  Gly = glycine zwitterion
  CH3CHO = acetaldehyde

Genes (4): ONIVA03G25160, ONIVA03G25170, ONIVA04G17110, ONIVA07G17740

Name of the pathway: Threonine degradation
Plant Reactome R-ONI-1119271; GO: L-threonine catabolic process (GO:0006567)

Part of: Amino acid catabolism